Phenylalanine, tyrosine and tryptophan biosynthesis in unclassified Prevotellaceae (metagenomic species pangenome msp_0667)
Subsystem of Gut microbiome atlas model msp_0667, a genome-scale metabolic model of unclassified Prevotellaceae (metagenomic species pangenome msp_0667). It holds 19 reactions.
The model file names no subsystems; reactions are grouped by the subsystem or pathway that their identifiers have in BiGG, VMH, KEGG or MetaCyc, so a group may be only a fragment of its pathway.

1. L-Serine hydro-lyase (adding indoleglycerol-phosphate), EC 4.2.1.20
   L-Serine + indol -> H2O + L-Tryptophan  (cytosol)

2. L-Arogenate hydro-lyase (decarboxylating), EC 4.2.1.51, 4.2.1.91
   H+ + Pretyrosine -> H2O + CO2 + L-Phenylalanine  (cytosol)

3. Phosphoenolpyruvate:D-erythrose-4-phosphate, EC 2.5.1.54, 4.1.2.15
   H2O + Phosphoenolpyruvate + D-Erythrose4-phosphate -> Phosphate + H+ + DAHP  (cytosol)

4. 2-Dehydro-3-deoxy-D-arabino-heptonate 7-phosphate phosphate-lyase, EC 4.2.3.4, 4.6.1.3
   DAHP -> Phosphate + H+ + 5-Dehydroquinate  (cytosol)

5. 3-Dehydroquinate hydro-lyase, EC 4.2.1.10
   5-Dehydroquinate -> H2O + 3-Dehydroshikimate  (cytosol)

6. 3-Dehydroshikimate hydro-lyase, EC 4.2.1.-
   3-Dehydroshikimate -> H2O + Protocatechuate  (cytosol)

7. Shikimate:NADP+ 5-oxidoreductase, EC 1.1.1.25, 1.1.1.282
   NADP + Shikimate <-> NADPH + H+ + 3-Dehydroshikimate  (cytosol)

8. (1S,2R)-1-C-(indol-3-yl)glycerol 3-phosphate, EC 4.1.2.8, 4.2.1.20
   Glyceraldehyde3-phosphate + indol -> Indoleglycerol phosphate  (cytosol)

9. ATP:shikimate 3-phosphotransferase, EC 2.7.1.71
   ATP + Shikimate -> ADP + 3-phosphoshikimate  (cytosol)

10. Phosphoenolpyruvate:3-phosphoshikimate, EC 2.5.1.19
   Phosphoenolpyruvate + 3-phosphoshikimate <-> Phosphate + H+ + 5-O--1-Carboxyvinyl-3-phosphoshikimate  (cytosol)

11. 5-O-(1-Carboxyvinyl)-3-phosphoshikimate phosphate-lyase, EC 4.2.3.5
   5-O--1-Carboxyvinyl-3-phosphoshikimate -> Phosphate + H+ + Chorismate  (cytosol)

12. Chorismate pyruvate-lyase (amino-accepting), EC 4.1.3.27
   NH3 + Chorismate -> H2O + Pyruvate + H+ + Anthranilate  (cytosol)

13. N-(5-Phospho-D-ribosyl)anthranilate:pyrophosphate, EC 2.4.2.18
   Anthranilate + PRPP -> PPi + N-5-phosphoribosyl-anthranilate  (cytosol)

14. N-(5-Phospho-beta-D-ribosyl)anthranilate ketol-isomerase, EC 5.3.1.24
   N-5-phosphoribosyl-anthranilate <-> 1-(2-carboxyphenylamino)-1-deoxyribulose 5-phosphate  (cytosol)

15. 1-(2-Carboxyphenylamino)-1-deoxy-D-ribulose-5-phosphate, EC 4.1.1.48
   H+ + 1-(2-carboxyphenylamino)-1-deoxyribulose 5-phosphate -> H2O + CO2 + Indoleglycerol phosphate  (cytosol)

16. Chorismate pyruvate-lyase (amino-accepting), EC 4.1.3.27
   L-Glutamine + Chorismate -> Pyruvate + L-Glutamate + H+ + Anthranilate  (cytosol)

17. Chorismate pyruvatemutase, EC 5.4.99.5
   Chorismate -> Prephenate  (cytosol)

18. Prephenate hydro-lyase (decarboxylating), EC 4.2.1.51, 4.2.1.91
   H+ + Prephenate -> H2O + CO2 + Phenylpyruvate  (cytosol)

19. Prephenate:NAD+ oxidoreductase(decarboxylating), EC 1.3.1.12, 1.3.1.43, 1.3.1.52
   NAD + Prephenate -> NADH + CO2 + p-hydroxyphenylpyruvate  (cytosol)